XMP biosynthesis via de novo pathway in Helicobacter fennelliae MRY12-0050

Class: Purine metabolism. Proteins placed by automatic annotation (unreviewed entries).

Sub-pathway: XMP from IMP
Step 1 of 1: IMP dehydrogenase (EC 1.1.1.205). Genes: guaB (HFN_2409, T1CZX1)
  IMP + NAD(+) + H2O = XMP + NADH + H(+) [RHEA:11708]
